Ribosome 50S subunit in Infirmifilum uzonense 1807-2

Genome GCF_000993805.1 (Crenarchaeota); 18 of 33 orthologous groups present.

- RplA, Ribosomal protein L1 (COG0081): MA03_RS00410 (WP_052883378.1, 225 aa)
- RplB, Ribosomal protein L2 (COG0090): MA03_RS00390 (WP_052883375.1, 247 aa)
- RplC, Ribosomal protein L3 (COG0087): MA03_RS00375 (WP_052883373.1, 334 aa)
- RplD, Ribosomal protein L4 (COG0088): MA03_RS00380 (WP_052884837.1, 268 aa)
- RplE, Ribosomal protein L5 (COG0094): MA03_RS00320 (WP_052883365.1, 181 aa)
- RplF, Ribosomal protein L6P/L9E (COG0097): MA03_RS06550 (WP_052884497.1, 193 aa)
- RplJ, Ribosomal protein L10 (COG0244): MA03_RS00415 (WP_052883379.1, 296 aa)
- RplK, Ribosomal protein L11 (COG0080): MA03_RS00405 (WP_191118599.1, 168 aa)
- RplM, Ribosomal protein L13 (COG0102): MA03_RS00135 (WP_236944885.1, 152 aa)
- RplN, Ribosomal protein L14 (COG0093): MA03_RS07420 (WP_052884643.1, 141 aa)
- RplO, Ribosomal protein L15 (COG0200): MA03_RS00355 (WP_052884836.1, 150 aa)
- RplP, Ribosomal protein L16/L10AE (COG0197): MA03_RS07345 (WP_052884631.1, 168 aa)
- RplR, Ribosomal protein L18 (COG0256): MA03_RS00340 (WP_052883368.1, 201 aa)
- RplV, Ribosomal protein L22 (COG0091): MA03_RS07395 (WP_052884943.1, 151 aa)
- RplW, Ribosomal protein L23 (COG0089): MA03_RS00385 (WP_052883374.1, 88 aa)
- RplX, Ribosomal protein L24 (COG0198): MA03_RS00310 (WP_052883363.1, 127 aa)
- RpmC, Ribosomal protein L29 (COG0255): MA03_RS07405 (WP_052884640.1, 71 aa)
- RpmD, Ribosomal protein L30/L7E (COG1841): MA03_RS00350 (WP_052883369.1, 156 aa)
Not found in this genome: RplI (COG0359), RplL (COG0222), RplQ (COG0203), RplS (COG0335), RplT (COG0292), RplU (COG0261), RplY (COG1825), RpmA (COG0211), RpmB (COG0227), RpmE (COG0254), RpmF (COG0333), RpmG (COG0267), RpmH (COG0230), RpmI (COG0291), RpmJ (COG0257)
